Protein modification > phosphorylation > CMGC protein kinase superfamily > CDK protein kinase families > protein kinase (CDKF/CDK20)
Brassica rapa, MapMan bin assignment (PLAZA 5.0)

Identifier: 18.4.3.1.6
Parent bin: Protein modification > phosphorylation > CMGC protein kinase superfamily > CDK protein kinase families

Genes assigned to this bin (1):
- BraA01t00847Z
